TRNA-queuosine biosynthesis in Microlunatus parietis

Class: tRNA modification. Proteins placed by automatic annotation (unreviewed entries).

Member: tRNA-guanosine(34) preQ1 transglycosylase (EC 2.4.2.29). Genes: tgt (BKA15_005890, A0A7Y9ICT3)
  7-aminomethyl-7-carbaguanine + guanosine(34) in tRNA = 7-aminomethyl-7-carbaguanosine(34) in tRNA + guanine [RHEA:24104]
